A KEGG organism pathway
Organism: Breoghania sp. L-A4 (Prokaryotes > Bacteria > Alphaproteobacteria > Breoghania)
Genes are placed on KEGG's reference pathway by orthology. The organism may not use every step.

Genes:
* D1F64_01365: RNA pyrophosphohydrolase [K08311; EC 3.6.1.-]
* D1F64_13250: ribonuclease E/G [K08300; EC 3.1.26.12]
* D1F64_11535: phosphopyruvate hydratase [K01689; EC 4.2.1.11]
* pnp (D1F64_01710): polyribonucleotide nucleotidyltransferase [K00962; EC 2.7.7.8]
* D1F64_15565: DEAD/DEAH box helicase [K11927; EC 5.6.2.7]
* rnr (D1F64_13510): ribonuclease R [K12573; EC 3.1.13.1]
* D1F64_22545: DEAD/DEAH box helicase [K05592; EC 5.6.2.7]
* recQ (D1F64_21370): DNA helicase RecQ [K03654; EC 5.6.2.4]
* rho (D1F64_00490): transcription termination factor Rho [K03628]
* D1F64_10445: ribonuclease J [K12574; EC 3.1.-.-]
* groL (D1F64_04445): chaperonin GroEL [K04077; EC 5.6.1.7]
* D1F64_12065: RNA chaperone Hfq [K03666]
* D1F64_11835: RNA degradosome polyphosphate kinase [K00937; EC 2.7.4.1]

The pathway described above: RNA degradation - Breoghania sp. L-A4
KEGG pathway brn03018
Class: Genetic Information Processing > Folding, sorting and degradation

The correct processing, quality control and turnover of cellular RNA molecules are critical to many aspects in the expression of genetic information. In eukaryotes, two major pathways of mRNA decay exist and both pathways are initiated by poly(A) shortening of the mRNA. In the 5' to 3' pathway, this is followed by decapping which then permits the 5' to 3' exonucleolytic degradation of transcripts. In the 3' to 5' pathway, the exosome, a large multisubunit complex, plays a key role. The exosome exists in archaeal cells, too. In bacteria, endoribonuclease E, a key enzyme involved in RNA decay and processing, organizes a protein complex called degradosome. RNase E or R interacts with the phosphate-dependent exoribonuclease polynucleotide phosphorylase, DEAD-box helicases, and additional factors in the RNA-degrading complex.
